Organism: Smittium angustum. Proteins placed by automatic annotation (unreviewed entries).

Sub-pathway: (R)-pantoate from 3-methyl-2-oxobutanoate
Step 1 of 2: 3-methyl-2-oxobutanoate hydroxymethyltransferase (EC 2.1.2.11). Genes: BB558_005532 (A0A2U1J082)
  (6R)-5,10-methylene-5,6,7,8-tetrahydrofolate + 3-methyl-2-oxobutanoate + H2O = 2-dehydropantoate + (6S)-5,6,7,8-tetrahydrofolate [RHEA:11824]

Pathway: (R)-pantothenate biosynthesis (cofactor biosynthesis) in Smittium angustum.
